Oxidative phosphorylation in Schistosoma curassoni

Class: Energy metabolism. Proteins placed by automatic annotation (unreviewed entries).

Member: cytochrome-c oxidase (EC 7.1.1.9). Genes: cox1 (Q70W93), COI (Q85L44)
  4 Fe(II)-[cytochrome c] + O2 + 8 H(+)(in) = 4 Fe(III)-[cytochrome c] + 2 H2O + 4 H(+)(out) [RHEA:11436]
Other members. Genes: SCUD_LOCUS2932 (A0A183JJQ4)
